Biosynthesis of secondary metabolites in Saccharomyces cerevisiae S288C (part 7 of 7)
Subsystem of ecMitoYeast_batch_w_carriers (mitoYeast-GEM), a genome-scale metabolic model of Saccharomyces cerevisiae S288C. It holds 1115 reactions and 292 genes.

- 2.2584e-05 holo_prot_Q12043 [cytoplasm] + pmet_r_3285 [lipid particle] → H+ [lipid particle] + palmitoleate [lipid particle] + diglyceride (1-16:1, 2-18:1) [lipid particle]. TAG lipase (1-16:1, 2-18:1, 3-16:1), lipid particle (No4), encoded by TGL5 [YOR081C].
- triglyceride (1-16:1, 2-18:1, 3-18:0) + H2O → pmet_r_3286 in the lipid particle. TAG lipase (1-16:1, 2-18:1, 3-18:0), lipid particle (arm), encoded by LDH1 [YBR204C] or TGL4 [YKR089C] or TGL3 [YMR313C] or TGL5 [YOR081C].
- 2.2584e-05 holo_prot_P38139 [cytoplasm] + pmet_r_3286 [lipid particle] → H+ [lipid particle] + stearate [lipid particle] + diglyceride (1-16:1, 2-18:1) [lipid particle]. TAG lipase (1-16:1, 2-18:1, 3-18:0), lipid particle (No1), encoded by LDH1 [YBR204C].
- 2.2584e-05 holo_prot_P36165 [cytoplasm] + pmet_r_3286 [lipid particle] → H+ [lipid particle] + stearate [lipid particle] + diglyceride (1-16:1, 2-18:1) [lipid particle]. TAG lipase (1-16:1, 2-18:1, 3-18:0), lipid particle (No2), encoded by TGL4 [YKR089C].
- 2.2584e-05 holo_prot_P40308 [cytoplasm] + pmet_r_3286 [lipid particle] → H+ [lipid particle] + stearate [lipid particle] + diglyceride (1-16:1, 2-18:1) [lipid particle]. TAG lipase (1-16:1, 2-18:1, 3-18:0), lipid particle (No3), encoded by TGL3 [YMR313C].
- 2.2584e-05 holo_prot_Q12043 [cytoplasm] + pmet_r_3286 [lipid particle] → H+ [lipid particle] + stearate [lipid particle] + diglyceride (1-16:1, 2-18:1) [lipid particle]. TAG lipase (1-16:1, 2-18:1, 3-18:0), lipid particle (No4), encoded by TGL5 [YOR081C].
- triglyceride (1-16:1, 2-18:1, 3-18:1) + H2O → pmet_r_3287 in the lipid particle. TAG lipase (1-16:1, 2-18:1, 3-18:1), lipid particle (arm), encoded by LDH1 [YBR204C] or TGL4 [YKR089C] or TGL3 [YMR313C] or TGL5 [YOR081C].
- 2.2584e-05 holo_prot_P38139 [cytoplasm] + pmet_r_3287 [lipid particle] → H+ [lipid particle] + oleate [lipid particle] + diglyceride (1-16:1, 2-18:1) [lipid particle]. TAG lipase (1-16:1, 2-18:1, 3-18:1), lipid particle (No1), encoded by LDH1 [YBR204C].
- 2.2584e-05 holo_prot_P36165 [cytoplasm] + pmet_r_3287 [lipid particle] → H+ [lipid particle] + oleate [lipid particle] + diglyceride (1-16:1, 2-18:1) [lipid particle]. TAG lipase (1-16:1, 2-18:1, 3-18:1), lipid particle (No2), encoded by TGL4 [YKR089C].
- 2.2584e-05 holo_prot_P40308 [cytoplasm] + pmet_r_3287 [lipid particle] → H+ [lipid particle] + oleate [lipid particle] + diglyceride (1-16:1, 2-18:1) [lipid particle]. TAG lipase (1-16:1, 2-18:1, 3-18:1), lipid particle (No3), encoded by TGL3 [YMR313C].
- 2.2584e-05 holo_prot_Q12043 [cytoplasm] + pmet_r_3287 [lipid particle] → H+ [lipid particle] + oleate [lipid particle] + diglyceride (1-16:1, 2-18:1) [lipid particle]. TAG lipase (1-16:1, 2-18:1, 3-18:1), lipid particle (No4), encoded by TGL5 [YOR081C].
- triglyceride (1-18:0, 2-18:1, 3-16:0) + H2O → pmet_r_3288 in the lipid particle. TAG lipase (1-18:0, 2-18:1, 3-16:0), lipid particle (arm), encoded by LDH1 [YBR204C] or TGL4 [YKR089C] or TGL3 [YMR313C] or TGL5 [YOR081C].
- 2.2584e-05 holo_prot_P38139 [cytoplasm] + pmet_r_3288 [lipid particle] → H+ [lipid particle] + palmitate [lipid particle] + diglyceride (1-18:0, 2-18:1) [lipid particle]. TAG lipase (1-18:0, 2-18:1, 3-16:0), lipid particle (No1), encoded by LDH1 [YBR204C].
- 2.2584e-05 holo_prot_P36165 [cytoplasm] + pmet_r_3288 [lipid particle] → H+ [lipid particle] + palmitate [lipid particle] + diglyceride (1-18:0, 2-18:1) [lipid particle]. TAG lipase (1-18:0, 2-18:1, 3-16:0), lipid particle (No2), encoded by TGL4 [YKR089C].
- 2.2584e-05 holo_prot_P40308 [cytoplasm] + pmet_r_3288 [lipid particle] → H+ [lipid particle] + palmitate [lipid particle] + diglyceride (1-18:0, 2-18:1) [lipid particle]. TAG lipase (1-18:0, 2-18:1, 3-16:0), lipid particle (No3), encoded by TGL3 [YMR313C].
- 2.2584e-05 holo_prot_Q12043 [cytoplasm] + pmet_r_3288 [lipid particle] → H+ [lipid particle] + palmitate [lipid particle] + diglyceride (1-18:0, 2-18:1) [lipid particle]. TAG lipase (1-18:0, 2-18:1, 3-16:0), lipid particle (No4), encoded by TGL5 [YOR081C].
- triglyceride (1-18:0, 2-18:1, 3-16:1) + H2O → pmet_r_3289 in the lipid particle. TAG lipase (1-18:0, 2-18:1, 3-16:1), lipid particle (arm), encoded by LDH1 [YBR204C] or TGL4 [YKR089C] or TGL3 [YMR313C] or TGL5 [YOR081C].
- 2.2584e-05 holo_prot_P38139 [cytoplasm] + pmet_r_3289 [lipid particle] → H+ [lipid particle] + palmitoleate [lipid particle] + diglyceride (1-18:0, 2-18:1) [lipid particle]. TAG lipase (1-18:0, 2-18:1, 3-16:1), lipid particle (No1), encoded by LDH1 [YBR204C].
- 2.2584e-05 holo_prot_P36165 [cytoplasm] + pmet_r_3289 [lipid particle] → H+ [lipid particle] + palmitoleate [lipid particle] + diglyceride (1-18:0, 2-18:1) [lipid particle]. TAG lipase (1-18:0, 2-18:1, 3-16:1), lipid particle (No2), encoded by TGL4 [YKR089C].
- 2.2584e-05 holo_prot_P40308 [cytoplasm] + pmet_r_3289 [lipid particle] → H+ [lipid particle] + palmitoleate [lipid particle] + diglyceride (1-18:0, 2-18:1) [lipid particle]. TAG lipase (1-18:0, 2-18:1, 3-16:1), lipid particle (No3), encoded by TGL3 [YMR313C].
- 2.2584e-05 holo_prot_Q12043 [cytoplasm] + pmet_r_3289 [lipid particle] → H+ [lipid particle] + palmitoleate [lipid particle] + diglyceride (1-18:0, 2-18:1) [lipid particle]. TAG lipase (1-18:0, 2-18:1, 3-16:1), lipid particle (No4), encoded by TGL5 [YOR081C].
- triglyceride (1-18:0, 2-18:1, 3-18:0) + H2O → pmet_r_3290 in the lipid particle. TAG lipase (1-18:0, 2-18:1, 3-18:0), lipid particle (arm), encoded by LDH1 [YBR204C] or TGL4 [YKR089C] or TGL3 [YMR313C] or TGL5 [YOR081C].
- 2.2584e-05 holo_prot_P38139 [cytoplasm] + pmet_r_3290 [lipid particle] → H+ [lipid particle] + stearate [lipid particle] + diglyceride (1-18:0, 2-18:1) [lipid particle]. TAG lipase (1-18:0, 2-18:1, 3-18:0), lipid particle (No1), encoded by LDH1 [YBR204C].
- 2.2584e-05 holo_prot_P36165 [cytoplasm] + pmet_r_3290 [lipid particle] → H+ [lipid particle] + stearate [lipid particle] + diglyceride (1-18:0, 2-18:1) [lipid particle]. TAG lipase (1-18:0, 2-18:1, 3-18:0), lipid particle (No2), encoded by TGL4 [YKR089C].
- 2.2584e-05 holo_prot_P40308 [cytoplasm] + pmet_r_3290 [lipid particle] → H+ [lipid particle] + stearate [lipid particle] + diglyceride (1-18:0, 2-18:1) [lipid particle]. TAG lipase (1-18:0, 2-18:1, 3-18:0), lipid particle (No3), encoded by TGL3 [YMR313C].
- 2.2584e-05 holo_prot_Q12043 [cytoplasm] + pmet_r_3290 [lipid particle] → H+ [lipid particle] + stearate [lipid particle] + diglyceride (1-18:0, 2-18:1) [lipid particle]. TAG lipase (1-18:0, 2-18:1, 3-18:0), lipid particle (No4), encoded by TGL5 [YOR081C].
- triglyceride (1-18:0, 2-18:1, 3-18:1) + H2O → pmet_r_3291 in the lipid particle. TAG lipase (1-18:0, 2-18:1, 3-18:1), lipid particle (arm), encoded by LDH1 [YBR204C] or TGL4 [YKR089C] or TGL3 [YMR313C] or TGL5 [YOR081C].
- 2.2584e-05 holo_prot_P38139 [cytoplasm] + pmet_r_3291 [lipid particle] → H+ [lipid particle] + oleate [lipid particle] + diglyceride (1-18:0, 2-18:1) [lipid particle]. TAG lipase (1-18:0, 2-18:1, 3-18:1), lipid particle (No1), encoded by LDH1 [YBR204C].
- 2.2584e-05 holo_prot_P36165 [cytoplasm] + pmet_r_3291 [lipid particle] → H+ [lipid particle] + oleate [lipid particle] + diglyceride (1-18:0, 2-18:1) [lipid particle]. TAG lipase (1-18:0, 2-18:1, 3-18:1), lipid particle (No2), encoded by TGL4 [YKR089C].
- 2.2584e-05 holo_prot_P40308 [cytoplasm] + pmet_r_3291 [lipid particle] → H+ [lipid particle] + oleate [lipid particle] + diglyceride (1-18:0, 2-18:1) [lipid particle]. TAG lipase (1-18:0, 2-18:1, 3-18:1), lipid particle (No3), encoded by TGL3 [YMR313C].
- 2.2584e-05 holo_prot_Q12043 [cytoplasm] + pmet_r_3291 [lipid particle] → H+ [lipid particle] + oleate [lipid particle] + diglyceride (1-18:0, 2-18:1) [lipid particle]. TAG lipase (1-18:0, 2-18:1, 3-18:1), lipid particle (No4), encoded by TGL5 [YOR081C].
- triglyceride (1-18:1, 2-18:1, 3-16:0) + H2O → pmet_r_3292 in the lipid particle. TAG lipase (1-18:1, 2-18:1, 3-16:0), lipid particle (arm), encoded by LDH1 [YBR204C] or TGL4 [YKR089C] or TGL3 [YMR313C] or TGL5 [YOR081C].
- 2.2584e-05 holo_prot_P38139 [cytoplasm] + pmet_r_3292 [lipid particle] → H+ [lipid particle] + palmitate [lipid particle] + diglyceride (1-18:1, 2-18:1) [lipid particle]. TAG lipase (1-18:1, 2-18:1, 3-16:0), lipid particle (No1), encoded by LDH1 [YBR204C].
- 2.2584e-05 holo_prot_P36165 [cytoplasm] + pmet_r_3292 [lipid particle] → H+ [lipid particle] + palmitate [lipid particle] + diglyceride (1-18:1, 2-18:1) [lipid particle]. TAG lipase (1-18:1, 2-18:1, 3-16:0), lipid particle (No2), encoded by TGL4 [YKR089C].
- 2.2584e-05 holo_prot_P40308 [cytoplasm] + pmet_r_3292 [lipid particle] → H+ [lipid particle] + palmitate [lipid particle] + diglyceride (1-18:1, 2-18:1) [lipid particle]. TAG lipase (1-18:1, 2-18:1, 3-16:0), lipid particle (No3), encoded by TGL3 [YMR313C].
- 2.2584e-05 holo_prot_Q12043 [cytoplasm] + pmet_r_3292 [lipid particle] → H+ [lipid particle] + palmitate [lipid particle] + diglyceride (1-18:1, 2-18:1) [lipid particle]. TAG lipase (1-18:1, 2-18:1, 3-16:0), lipid particle (No4), encoded by TGL5 [YOR081C].
- triglyceride (1-18:1, 2-18:1, 3-16:1) + H2O → pmet_r_3293 in the lipid particle. TAG lipase (1-18:1, 2-18:1, 3-16:1), lipid particle (arm), encoded by LDH1 [YBR204C] or TGL4 [YKR089C] or TGL3 [YMR313C] or TGL5 [YOR081C].
- 2.2584e-05 holo_prot_P38139 [cytoplasm] + pmet_r_3293 [lipid particle] → H+ [lipid particle] + palmitoleate [lipid particle] + diglyceride (1-18:1, 2-18:1) [lipid particle]. TAG lipase (1-18:1, 2-18:1, 3-16:1), lipid particle (No1), encoded by LDH1 [YBR204C].
- 2.2584e-05 holo_prot_P36165 [cytoplasm] + pmet_r_3293 [lipid particle] → H+ [lipid particle] + palmitoleate [lipid particle] + diglyceride (1-18:1, 2-18:1) [lipid particle]. TAG lipase (1-18:1, 2-18:1, 3-16:1), lipid particle (No2), encoded by TGL4 [YKR089C].
- 2.2584e-05 holo_prot_P40308 [cytoplasm] + pmet_r_3293 [lipid particle] → H+ [lipid particle] + palmitoleate [lipid particle] + diglyceride (1-18:1, 2-18:1) [lipid particle]. TAG lipase (1-18:1, 2-18:1, 3-16:1), lipid particle (No3), encoded by TGL3 [YMR313C].
- 2.2584e-05 holo_prot_Q12043 [cytoplasm] + pmet_r_3293 [lipid particle] → H+ [lipid particle] + palmitoleate [lipid particle] + diglyceride (1-18:1, 2-18:1) [lipid particle]. TAG lipase (1-18:1, 2-18:1, 3-16:1), lipid particle (No4), encoded by TGL5 [YOR081C].
- triglyceride (1-18:1, 2-18:1, 3-18:0) + H2O → pmet_r_3294 in the lipid particle. TAG lipase (1-18:1, 2-18:1, 3-18:0), lipid particle (arm), encoded by LDH1 [YBR204C] or TGL4 [YKR089C] or TGL3 [YMR313C] or TGL5 [YOR081C].
- 2.2584e-05 holo_prot_P38139 [cytoplasm] + pmet_r_3294 [lipid particle] → H+ [lipid particle] + stearate [lipid particle] + diglyceride (1-18:1, 2-18:1) [lipid particle]. TAG lipase (1-18:1, 2-18:1, 3-18:0), lipid particle (No1), encoded by LDH1 [YBR204C].
- 2.2584e-05 holo_prot_P36165 [cytoplasm] + pmet_r_3294 [lipid particle] → H+ [lipid particle] + stearate [lipid particle] + diglyceride (1-18:1, 2-18:1) [lipid particle]. TAG lipase (1-18:1, 2-18:1, 3-18:0), lipid particle (No2), encoded by TGL4 [YKR089C].
- 2.2584e-05 holo_prot_P40308 [cytoplasm] + pmet_r_3294 [lipid particle] → H+ [lipid particle] + stearate [lipid particle] + diglyceride (1-18:1, 2-18:1) [lipid particle]. TAG lipase (1-18:1, 2-18:1, 3-18:0), lipid particle (No3), encoded by TGL3 [YMR313C].
- 2.2584e-05 holo_prot_Q12043 [cytoplasm] + pmet_r_3294 [lipid particle] → H+ [lipid particle] + stearate [lipid particle] + diglyceride (1-18:1, 2-18:1) [lipid particle]. TAG lipase (1-18:1, 2-18:1, 3-18:0), lipid particle (No4), encoded by TGL5 [YOR081C].
- triglyceride (1-18:1, 2-18:1, 3-18:1) + H2O → pmet_r_3295 in the lipid particle. TAG lipase (1-18:1, 2-18:1, 3-18:1), lipid particle (arm), encoded by LDH1 [YBR204C] or TGL4 [YKR089C] or TGL3 [YMR313C] or TGL5 [YOR081C].
- 2.2584e-05 holo_prot_P38139 [cytoplasm] + pmet_r_3295 [lipid particle] → H+ [lipid particle] + oleate [lipid particle] + diglyceride (1-18:1, 2-18:1) [lipid particle]. TAG lipase (1-18:1, 2-18:1, 3-18:1), lipid particle (No1), encoded by LDH1 [YBR204C].
- 2.2584e-05 holo_prot_P36165 [cytoplasm] + pmet_r_3295 [lipid particle] → H+ [lipid particle] + oleate [lipid particle] + diglyceride (1-18:1, 2-18:1) [lipid particle]. TAG lipase (1-18:1, 2-18:1, 3-18:1), lipid particle (No2), encoded by TGL4 [YKR089C].
- 2.2584e-05 holo_prot_P40308 [cytoplasm] + pmet_r_3295 [lipid particle] → H+ [lipid particle] + oleate [lipid particle] + diglyceride (1-18:1, 2-18:1) [lipid particle]. TAG lipase (1-18:1, 2-18:1, 3-18:1), lipid particle (No3), encoded by TGL3 [YMR313C].
- 2.2584e-05 holo_prot_Q12043 [cytoplasm] + pmet_r_3295 [lipid particle] → H+ [lipid particle] + oleate [lipid particle] + diglyceride (1-18:1, 2-18:1) [lipid particle]. TAG lipase (1-18:1, 2-18:1, 3-18:1), lipid particle (No4), encoded by TGL5 [YOR081C].
- H2O [lipid particle] + phosphatidylcholine (1-16:0, 2-16:1) [lipid particle] + 2.2584e-05 holo_prot_P36165 [cytoplasm] → H+ [lipid particle] + palmitoleate [lipid particle] + 1-acylglycerophosphocholine (16:0) [lipid particle]. PC phospholipase A2 (1-16:0, 2-16:1), lipid particle (No1), encoded by TGL4 [YKR089C].
- H2O [lipid particle] + phosphatidylcholine (1-16:1, 2-16:1) [lipid particle] + 2.2584e-05 holo_prot_P36165 [cytoplasm] → H+ [lipid particle] + palmitoleate [lipid particle] + 1-acylglycerophosphocholine (16:1) [lipid particle]. PC phospholipase A2 (1-16:1, 2-16:1), lipid particle (No1), encoded by TGL4 [YKR089C].
- H2O [lipid particle] + phosphatidylcholine (1-18:0, 2-16:1) [lipid particle] + 2.2584e-05 holo_prot_P36165 [cytoplasm] → H+ [lipid particle] + palmitoleate [lipid particle] + 1-acylglycerophosphocholine (18:0) [lipid particle]. PC phospholipase A2 (1-18:0, 2-16:1), lipid particle (No1), encoded by TGL4 [YKR089C].
- H2O [lipid particle] + phosphatidylcholine (1-18:1, 2-16:1) [lipid particle] + 2.2584e-05 holo_prot_P36165 [cytoplasm] → H+ [lipid particle] + palmitoleate [lipid particle] + 1-acylglycerophosphocholine (18:1) [lipid particle]. PC phospholipase A2 (1-18:1, 2-16:1), lipid particle (No1), encoded by TGL4 [YKR089C].
- H2O [lipid particle] + phosphatidylcholine (1-16:0, 2-18:1) [lipid particle] + 2.2584e-05 holo_prot_P36165 [cytoplasm] → H+ [lipid particle] + oleate [lipid particle] + 1-acylglycerophosphocholine (16:0) [lipid particle]. PC phospholipase A2 (1-16:0, 2-18:1), lipid particle (No1), encoded by TGL4 [YKR089C].
- H2O [lipid particle] + phosphatidylcholine (1-16:1, 2-18:1) [lipid particle] + 2.2584e-05 holo_prot_P36165 [cytoplasm] → H+ [lipid particle] + oleate [lipid particle] + 1-acylglycerophosphocholine (16:1) [lipid particle]. PC phospholipase A2 (1-16:1, 2-18:1), lipid particle (No1), encoded by TGL4 [YKR089C].
- H2O [lipid particle] + phosphatidylcholine (1-18:0, 2-18:1) [lipid particle] + 2.2584e-05 holo_prot_P36165 [cytoplasm] → H+ [lipid particle] + oleate [lipid particle] + 1-acylglycerophosphocholine (18:0) [lipid particle]. PC phospholipase A2 (1-18:0, 2-18:1), lipid particle (No1), encoded by TGL4 [YKR089C].
- H2O [lipid particle] + phosphatidylcholine (1-18:1, 2-18:1) [lipid particle] + 2.2584e-05 holo_prot_P36165 [cytoplasm] → H+ [lipid particle] + oleate [lipid particle] + 1-acylglycerophosphocholine (18:1) [lipid particle]. PC phospholipase A2 (1-18:1, 2-18:1), lipid particle (No1), encoded by TGL4 [YKR089C].
- H2O [lipid particle] + phosphatidylethanolamine (1-16:0, 2-16:1) [lipid particle] + 2.2584e-05 holo_prot_P36165 [cytoplasm] → H+ [lipid particle] + palmitoleate [lipid particle] + 1-acylglycerophosphoethanolamine (16:0) [lipid particle]. PE phospholipase A2 (1-16:0, 2-16:1), lipid particle (No1), encoded by TGL4 [YKR089C].
- H2O [lipid particle] + phosphatidylethanolamine (1-16:1, 2-16:1) [lipid particle] + 2.2584e-05 holo_prot_P36165 [cytoplasm] → H+ [lipid particle] + palmitoleate [lipid particle] + 1-acylglycerophosphoethanolamine (16:1) [lipid particle]. PE phospholipase A2 (1-16:1, 2-16:1), lipid particle (No1), encoded by TGL4 [YKR089C].
- H2O [lipid particle] + phosphatidylethanolamine (1-18:0, 2-16:1) [lipid particle] + 2.2584e-05 holo_prot_P36165 [cytoplasm] → H+ [lipid particle] + palmitoleate [lipid particle] + 1-acylglycerophosphoethanolamine (18:0) [lipid particle]. PE phospholipase A2 (1-18:0, 2-16:1), lipid particle (No1), encoded by TGL4 [YKR089C].
- H2O [lipid particle] + phosphatidylethanolamine (1-18:1, 2-16:1) [lipid particle] + 2.2584e-05 holo_prot_P36165 [cytoplasm] → H+ [lipid particle] + palmitoleate [lipid particle] + 1-acylglycerophosphoethanolamine (18:1) [lipid particle]. PE phospholipase A2 (1-18:1, 2-16:1), lipid particle (No1), encoded by TGL4 [YKR089C].
- H2O [lipid particle] + phosphatidylethanolamine (1-16:0, 2-18:1) [lipid particle] + 2.2584e-05 holo_prot_P36165 [cytoplasm] → H+ [lipid particle] + oleate [lipid particle] + 1-acylglycerophosphoethanolamine (16:0) [lipid particle]. PE phospholipase A2 (1-16:0, 2-18:1), lipid particle (No1), encoded by TGL4 [YKR089C].
- H2O [lipid particle] + phosphatidylethanolamine (1-16:1, 2-18:1) [lipid particle] + 2.2584e-05 holo_prot_P36165 [cytoplasm] → H+ [lipid particle] + oleate [lipid particle] + 1-acylglycerophosphoethanolamine (16:1) [lipid particle]. PE phospholipase A2 (1-16:1, 2-18:1), lipid particle (No1), encoded by TGL4 [YKR089C].
- H2O [lipid particle] + phosphatidylethanolamine (1-18:0, 2-18:1) [lipid particle] + 2.2584e-05 holo_prot_P36165 [cytoplasm] → H+ [lipid particle] + oleate [lipid particle] + 1-acylglycerophosphoethanolamine (18:0) [lipid particle]. PE phospholipase A2 (1-18:0, 2-18:1), lipid particle (No1), encoded by TGL4 [YKR089C].
- H2O [lipid particle] + phosphatidylethanolamine (1-18:1, 2-18:1) [lipid particle] + 2.2584e-05 holo_prot_P36165 [cytoplasm] → H+ [lipid particle] + oleate [lipid particle] + 1-acylglycerophosphoethanolamine (18:1) [lipid particle]. PE phospholipase A2 (1-18:1, 2-18:1), lipid particle (No1), encoded by TGL4 [YKR089C].
- raffinose [extracellular] + 8.6806e-06 holo_prot_P40545 [cytoplasm] → D-fructose [extracellular] + melibiose [extracellular]. raffinose invertase (No1), encoded by HIS6 [YIL020C].
- ADP + GDP + 2.3742e-06 holo_prot_P26364 → AMP + GTP in the mitochondrion. adenylate kinase (GTP) (reversible) (No1), encoded by ADK2 [YER170W].
- farnesyl diphosphate + isopentenyl diphosphate → pmet_r_0281 in the lipid particle. cis-prenyltransferase step 01 (arm), encoded by RER2 [YBR002C] or SRT1 [YMR101C].
- 8.4175e-05 holo_prot_P35196 [cytoplasm] + pmet_r_0281 [lipid particle] → diphosphate [lipid particle] + geranylgeranyl diphosphate [lipid particle]. cis-prenyltransferase step 01 (No1), encoded by RER2 [YBR002C].
- geranylgeranyl diphosphate + isopentenyl diphosphate → pmet_r_0282 in the lipid particle. cis-prenyltransferase step 02 (arm), encoded by RER2 [YBR002C] or SRT1 [YMR101C].
- 0.00081699 holo_prot_P35196 [cytoplasm] + pmet_r_0282 [lipid particle] → diphosphate [lipid particle] + pentaprenyl diphosphate [lipid particle]. cis-prenyltransferase step 02 (No1), encoded by RER2 [YBR002C].
- isopentenyl diphosphate + pentaprenyl diphosphate → pmet_r_0283 in the lipid particle. cis-prenyltransferase step 03 (arm), encoded by RER2 [YBR002C] or SRT1 [YMR101C].
- 0.0075075 holo_prot_P35196 [cytoplasm] + pmet_r_0283 [lipid particle] → diphosphate [lipid particle] + hexaprenyl diphosphate [lipid particle]. cis-prenyltransferase step 03 (No1), encoded by RER2 [YBR002C].
- hexaprenyl diphosphate + isopentenyl diphosphate → pmet_r_0284 in the lipid particle. cis-prenyltransferase step 04 (arm), encoded by RER2 [YBR002C] or SRT1 [YMR101C].
- 0.0075075 holo_prot_P35196 [cytoplasm] + pmet_r_0284 [lipid particle] → diphosphate [lipid particle] + heptaprenyl diphosphate [lipid particle]. cis-prenyltransferase step 04 (No1), encoded by RER2 [YBR002C].
- heptaprenyl diphosphate + isopentenyl diphosphate → pmet_r_0285 in the lipid particle. cis-prenyltransferase step 05 (arm), encoded by RER2 [YBR002C] or SRT1 [YMR101C].
- 0.0075075 holo_prot_P35196 [cytoplasm] + pmet_r_0285 [lipid particle] → diphosphate [lipid particle] + octaprenyl diphosphate [lipid particle]. cis-prenyltransferase step 05 (No1), encoded by RER2 [YBR002C].
- isopentenyl diphosphate + octaprenyl diphosphate → pmet_r_0286 in the lipid particle. cis-prenyltransferase step 06 (arm), encoded by RER2 [YBR002C] or SRT1 [YMR101C].
- 0.0075075 holo_prot_P35196 [cytoplasm] + pmet_r_0286 [lipid particle] → diphosphate [lipid particle] + nonaprenyl diphosphate [lipid particle]. cis-prenyltransferase step 06 (No1), encoded by RER2 [YBR002C].
- isopentenyl diphosphate + nonaprenyl diphosphate → pmet_r_0287 in the lipid particle. cis-prenyltransferase step 07 (arm), encoded by RER2 [YBR002C] or SRT1 [YMR101C].
- 0.0075075 holo_prot_P35196 [cytoplasm] + pmet_r_0287 [lipid particle] → decaprenyl diphosphate [lipid particle] + diphosphate [lipid particle]. cis-prenyltransferase step 07 (No1), encoded by RER2 [YBR002C].
- decaprenyl diphosphate + isopentenyl diphosphate → pmet_r_0288 in the lipid particle. cis-prenyltransferase step 08 (arm), encoded by RER2 [YBR002C] or SRT1 [YMR101C].
- 0.0075075 holo_prot_P35196 [cytoplasm] + pmet_r_0288 [lipid particle] → diphosphate [lipid particle] + undecaprenyl diphosphate [lipid particle]. cis-prenyltransferase step 08 (No1), encoded by RER2 [YBR002C].
- isopentenyl diphosphate + undecaprenyl diphosphate → pmet_r_0289 in the lipid particle. cis-prenyltransferase step 09 (arm), encoded by RER2 [YBR002C] or SRT1 [YMR101C].
- 0.0075075 holo_prot_P35196 [cytoplasm] + pmet_r_0289 [lipid particle] → diphosphate [lipid particle] + dodecaprenyl diphosphate [lipid particle]. cis-prenyltransferase step 09 (No1), encoded by RER2 [YBR002C].
- dodecaprenyl diphosphate + isopentenyl diphosphate → pmet_r_0290 in the lipid particle. cis-prenyltransferase step 10 (arm), encoded by RER2 [YBR002C] or SRT1 [YMR101C].
- 0.0075075 holo_prot_P35196 [cytoplasm] + pmet_r_0290 [lipid particle] → diphosphate [lipid particle] + tridecaprenyl diphosphate [lipid particle]. cis-prenyltransferase step 10 (No1), encoded by RER2 [YBR002C].
- isopentenyl diphosphate + tridecaprenyl diphosphate → pmet_r_0291 in the lipid particle. cis-prenyltransferase step 11 (arm), encoded by RER2 [YBR002C] or SRT1 [YMR101C].
- 0.0075075 holo_prot_P35196 [cytoplasm] + pmet_r_0291 [lipid particle] → diphosphate [lipid particle] + tetradecaprenyl diphosphate [lipid particle]. cis-prenyltransferase step 11 (No1), encoded by RER2 [YBR002C].
- isopentenyl diphosphate + tetradecaprenyl diphosphate → pmet_r_0292 in the lipid particle. cis-prenyltransferase step 12 (arm), encoded by RER2 [YBR002C] or SRT1 [YMR101C].
- 0.0075075 holo_prot_P35196 [cytoplasm] + pmet_r_0292 [lipid particle] → diphosphate [lipid particle] + pentadecaprenyl diphosphate [lipid particle]. cis-prenyltransferase step 12 (No1), encoded by RER2 [YBR002C].
- isopentenyl diphosphate + pentadecaprenyl diphosphate → pmet_r_0293 in the lipid particle. cis-prenyltransferase step 13 (arm), encoded by RER2 [YBR002C] or SRT1 [YMR101C].
- 0.0075075 holo_prot_P35196 [cytoplasm] + pmet_r_0293 [lipid particle] → diphosphate [lipid particle] + hexadecaprenyl diphosphate [lipid particle]. cis-prenyltransferase step 13 (No1), encoded by RER2 [YBR002C].
- hexadecaprenyl diphosphate + isopentenyl diphosphate → pmet_r_0294 in the lipid particle. cis-prenyltransferase step 14 (arm), encoded by RER2 [YBR002C] or SRT1 [YMR101C].
- 0.0075075 holo_prot_P35196 [cytoplasm] + pmet_r_0294 [lipid particle] → diphosphate [lipid particle] + heptadecaprenyl diphosphate [lipid particle]. cis-prenyltransferase step 14 (No1), encoded by RER2 [YBR002C].
- heptadecaprenyl diphosphate + isopentenyl diphosphate → pmet_r_0295 in the lipid particle. cis-prenyltransferase step 15 (arm), encoded by RER2 [YBR002C] or SRT1 [YMR101C].
- 0.0075075 holo_prot_P35196 [cytoplasm] + pmet_r_0295 [lipid particle] → diphosphate [lipid particle] + octadecaprenyl diphosphate [lipid particle]. cis-prenyltransferase step 15 (No1), encoded by RER2 [YBR002C].
- isopentenyl diphosphate + octadecaprenyl diphosphate → pmet_r_0296 in the lipid particle. cis-prenyltransferase step 16 (arm), encoded by RER2 [YBR002C] or SRT1 [YMR101C].
- 0.0075075 holo_prot_P35196 [cytoplasm] + pmet_r_0296 [lipid particle] → diphosphate [lipid particle] + nonadecaprenyl diphosphate [lipid particle]. cis-prenyltransferase step 16 (No1), encoded by RER2 [YBR002C].
- isopentenyl diphosphate + nonadecaprenyl diphosphate → pmet_r_0297 in the lipid particle. cis-prenyltransferase step 17 (arm), encoded by RER2 [YBR002C] or SRT1 [YMR101C].
- 0.0075075 holo_prot_P35196 [cytoplasm] + pmet_r_0297 [lipid particle] → diphosphate [lipid particle] + icosaprenyl diphosphate [lipid particle]. cis-prenyltransferase step 17 (No1), encoded by RER2 [YBR002C].
- icosaprenyl diphosphate + isopentenyl diphosphate → pmet_r_0298 in the lipid particle. cis-prenyltransferase step 18 (arm), encoded by RER2 [YBR002C] or SRT1 [YMR101C].
- 0.0075075 holo_prot_P35196 [cytoplasm] + pmet_r_0298 [lipid particle] → diphosphate [lipid particle] + henicosaprenyl diphosphate [lipid particle]. cis-prenyltransferase step 18 (No1), encoded by RER2 [YBR002C].
- henicosaprenyl diphosphate + isopentenyl diphosphate → pmet_r_0299 in the lipid particle. cis-prenyltransferase step 19 (arm), encoded by RER2 [YBR002C] or SRT1 [YMR101C].
- 0.0075075 holo_prot_P35196 [cytoplasm] + pmet_r_0299 [lipid particle] → diphosphate [lipid particle] + docosaprenyl diphosphate [lipid particle]. cis-prenyltransferase step 19 (No1), encoded by RER2 [YBR002C].
- 0.0075075 holo_prot_Q03175 [cytoplasm] + pmet_r_0299 [lipid particle] → diphosphate [lipid particle] + docosaprenyl diphosphate [lipid particle]. cis-prenyltransferase step 19 (No2), encoded by SRT1 [YMR101C].
- 0.0075075 holo_prot_Q03175 [cytoplasm] + pmet_r_0298 [lipid particle] → diphosphate [lipid particle] + henicosaprenyl diphosphate [lipid particle]. cis-prenyltransferase step 18 (No2), encoded by SRT1 [YMR101C].
- 0.0075075 holo_prot_Q03175 [cytoplasm] + pmet_r_0297 [lipid particle] → diphosphate [lipid particle] + icosaprenyl diphosphate [lipid particle]. cis-prenyltransferase step 17 (No2), encoded by SRT1 [YMR101C].
- 0.0075075 holo_prot_Q03175 [cytoplasm] + pmet_r_0296 [lipid particle] → diphosphate [lipid particle] + nonadecaprenyl diphosphate [lipid particle]. cis-prenyltransferase step 16 (No2), encoded by SRT1 [YMR101C].
- diphosphate + octadecaprenyl diphosphate → pmet_r_0295_REV in the lipid particle. cis-prenyltransferase step 15 (reversible) (arm), encoded by RER2 [YBR002C] or SRT1 [YMR101C].
- 8.4175e-05 holo_prot_P35196 [cytoplasm] + pmet_r_0295_REV [lipid particle] → heptadecaprenyl diphosphate [lipid particle] + isopentenyl diphosphate [lipid particle]. cis-prenyltransferase step 15 (reversible) (No1), encoded by RER2 [YBR002C].
- diphosphate + heptadecaprenyl diphosphate → pmet_r_0294_REV in the lipid particle. cis-prenyltransferase step 14 (reversible) (arm), encoded by RER2 [YBR002C] or SRT1 [YMR101C].
- 8.4175e-05 holo_prot_P35196 [cytoplasm] + pmet_r_0294_REV [lipid particle] → hexadecaprenyl diphosphate [lipid particle] + isopentenyl diphosphate [lipid particle]. cis-prenyltransferase step 14 (reversible) (No1), encoded by RER2 [YBR002C].
- 8.4175e-05 holo_prot_Q03175 [cytoplasm] + pmet_r_0294_REV [lipid particle] → hexadecaprenyl diphosphate [lipid particle] + isopentenyl diphosphate [lipid particle]. cis-prenyltransferase step 14 (reversible) (No2), encoded by SRT1 [YMR101C].
- 8.4175e-05 holo_prot_Q03175 [cytoplasm] + pmet_r_0295_REV [lipid particle] → heptadecaprenyl diphosphate [lipid particle] + isopentenyl diphosphate [lipid particle]. cis-prenyltransferase step 15 (reversible) (No2), encoded by SRT1 [YMR101C].
- 0.0075075 holo_prot_Q03175 [cytoplasm] + pmet_r_0295 [lipid particle] → diphosphate [lipid particle] + octadecaprenyl diphosphate [lipid particle]. cis-prenyltransferase step 15 (No2), encoded by SRT1 [YMR101C].
- 0.0075075 holo_prot_Q03175 [cytoplasm] + pmet_r_0294 [lipid particle] → diphosphate [lipid particle] + heptadecaprenyl diphosphate [lipid particle]. cis-prenyltransferase step 14 (No2), encoded by SRT1 [YMR101C].
- 0.0075075 holo_prot_Q03175 [cytoplasm] + pmet_r_0293 [lipid particle] → diphosphate [lipid particle] + hexadecaprenyl diphosphate [lipid particle]. cis-prenyltransferase step 13 (No2), encoded by SRT1 [YMR101C].
- 0.0075075 holo_prot_Q03175 [cytoplasm] + pmet_r_0292 [lipid particle] → diphosphate [lipid particle] + pentadecaprenyl diphosphate [lipid particle]. cis-prenyltransferase step 12 (No2), encoded by SRT1 [YMR101C].
- 0.0075075 holo_prot_Q03175 [cytoplasm] + pmet_r_0291 [lipid particle] → diphosphate [lipid particle] + tetradecaprenyl diphosphate [lipid particle]. cis-prenyltransferase step 11 (No2), encoded by SRT1 [YMR101C].
- 0.0075075 holo_prot_Q03175 [cytoplasm] + pmet_r_0290 [lipid particle] → diphosphate [lipid particle] + tridecaprenyl diphosphate [lipid particle]. cis-prenyltransferase step 10 (No2), encoded by SRT1 [YMR101C].
- 0.0075075 holo_prot_Q03175 [cytoplasm] + pmet_r_0289 [lipid particle] → diphosphate [lipid particle] + dodecaprenyl diphosphate [lipid particle]. cis-prenyltransferase step 09 (No2), encoded by SRT1 [YMR101C].
- 0.0075075 holo_prot_Q03175 [cytoplasm] + pmet_r_0288 [lipid particle] → diphosphate [lipid particle] + undecaprenyl diphosphate [lipid particle]. cis-prenyltransferase step 08 (No2), encoded by SRT1 [YMR101C].
- 0.0075075 holo_prot_Q03175 [cytoplasm] + pmet_r_0287 [lipid particle] → decaprenyl diphosphate [lipid particle] + diphosphate [lipid particle]. cis-prenyltransferase step 07 (No2), encoded by SRT1 [YMR101C].
- 0.0075075 holo_prot_Q03175 [cytoplasm] + pmet_r_0286 [lipid particle] → diphosphate [lipid particle] + nonaprenyl diphosphate [lipid particle]. cis-prenyltransferase step 06 (No2), encoded by SRT1 [YMR101C].
- 0.0075075 holo_prot_Q03175 [cytoplasm] + pmet_r_0285 [lipid particle] → diphosphate [lipid particle] + octaprenyl diphosphate [lipid particle]. cis-prenyltransferase step 05 (No2), encoded by SRT1 [YMR101C].
- 0.0075075 holo_prot_Q03175 [cytoplasm] + pmet_r_0284 [lipid particle] → diphosphate [lipid particle] + heptaprenyl diphosphate [lipid particle]. cis-prenyltransferase step 04 (No2), encoded by SRT1 [YMR101C].
- 0.0075075 holo_prot_Q03175 [cytoplasm] + pmet_r_0283 [lipid particle] → diphosphate [lipid particle] + hexaprenyl diphosphate [lipid particle]. cis-prenyltransferase step 03 (No2), encoded by SRT1 [YMR101C].
- 0.00081699 holo_prot_Q03175 [cytoplasm] + pmet_r_0282 [lipid particle] → diphosphate [lipid particle] + pentaprenyl diphosphate [lipid particle]. cis-prenyltransferase step 02 (No2), encoded by SRT1 [YMR101C].
- 8.4175e-05 holo_prot_Q03175 [cytoplasm] + pmet_r_0281 [lipid particle] → diphosphate [lipid particle] + geranylgeranyl diphosphate [lipid particle]. cis-prenyltransferase step 01 (No2), encoded by SRT1 [YMR101C].
- ATP + CoA + itaconate + 4.7241e-06 holo_prot_P53312 + 4.7241e-06 holo_prot_P53598 → ADP + itaconyl-CoA + phosphate in the mitochondrion. itaconate-CoA ligase (ADP-forming) (No1), encoded by LSC2 [YGR244C] and LSC1 [YOR142W].
- ADP + itaconyl-CoA + phosphate + 1.2626e-05 holo_prot_P53312 + 1.2626e-05 holo_prot_P53598 → ATP + CoA + itaconate in the mitochondrion. itaconate-CoA ligase (ADP-forming) (reversible) (No1), encoded by LSC2 [YGR244C] and LSC1 [YOR142W].
- ATP + dIDP + 1.0522e-06 holo_prot_P36010 → ADP + dITP in the cytoplasm. nucleoside diphosphate kinase (No1), encoded by YNK1 [YKL067W].
- ADP + dITP + 2.0886e-05 holo_prot_P36010 → ATP + dIDP in the cytoplasm. nucleoside diphosphate kinase (reversible) (No1), encoded by YNK1 [YKL067W].
- ATP + dUDP + 1.0522e-06 holo_prot_P36010 → ADP + dUTP in the cytoplasm. nucleoside diphosphate kinase (No1), encoded by YNK1 [YKL067W].
- ADP + dUTP + 2.0886e-05 holo_prot_P36010 → ATP + dUDP in the cytoplasm. nucleoside diphosphate kinase (reversible) (No1), encoded by YNK1 [YKL067W].
- UDP-D-glucose + 6.8083e-06 holo_prot_P04397 → UDP-D-galactose in the cytoplasm. UDPglucose 4-epimerase (No1), encoded by GAL10 [YBR019C].
- UDP-D-galactose + 6.8083e-06 holo_prot_P04397 → UDP-D-glucose in the cytoplasm. UDPglucose 4-epimerase (reversible) (No1), encoded by GAL10 [YBR019C].
- phosphatidate (1-16:0, 2-16:1) [mitochondrial membrane] + CTP [mitochondrial membrane] + H+ [mitochondrial membrane] + 3.1141e-05 holo_prot_P53230 [mitochondrion] → diphosphate [mitochondrial membrane] + CDP-diacylglycerol (1-16:0, 2-16:1) [mitochondrial membrane]. CDP-diacylglycerol synthase (1-16:0, 2-16:1), mitochondrial membrane (No1), encoded by TAM41 [YGR046W].
- diphosphate [mitochondrial membrane] + CDP-diacylglycerol (1-16:0, 2-16:1) [mitochondrial membrane] + 3.1141e-05 holo_prot_P53230 [mitochondrion] → phosphatidate (1-16:0, 2-16:1) [mitochondrial membrane] + CTP [mitochondrial membrane] + H+ [mitochondrial membrane]. CDP-diacylglycerol synthase (1-16:0, 2-16:1), mitochondrial membrane (reversible) (No1), encoded by TAM41 [YGR046W].
- CTP [mitochondrial membrane] + H+ [mitochondrial membrane] + phosphatidate (1-16:1, 2-16:1) [mitochondrial membrane] + 3.1141e-05 holo_prot_P53230 [mitochondrion] → diphosphate [mitochondrial membrane] + CDP-diacylglycerol (1-16:1, 2-16:1) [mitochondrial membrane]. CDP-diacylglycerol synthase (1-16:1, 2-16:1), mitochondrial membrane (No1), encoded by TAM41 [YGR046W].
- diphosphate [mitochondrial membrane] + CDP-diacylglycerol (1-16:1, 2-16:1) [mitochondrial membrane] + 3.1141e-05 holo_prot_P53230 [mitochondrion] → CTP [mitochondrial membrane] + H+ [mitochondrial membrane] + phosphatidate (1-16:1, 2-16:1) [mitochondrial membrane]. CDP-diacylglycerol synthase (1-16:1, 2-16:1), mitochondrial membrane (reversible) (No1), encoded by TAM41 [YGR046W].
- CTP [mitochondrial membrane] + H+ [mitochondrial membrane] + phosphatidate (1-18:0, 2-16:1) [mitochondrial membrane] + 3.1141e-05 holo_prot_P53230 [mitochondrion] → diphosphate [mitochondrial membrane] + CDP-diacylglycerol (1-18:0, 2-16:1) [mitochondrial membrane]. CDP-diacylglycerol synthase (1-18:0, 2-16:1), mitochondrial membrane (No1), encoded by TAM41 [YGR046W].
- diphosphate [mitochondrial membrane] + CDP-diacylglycerol (1-18:0, 2-16:1) [mitochondrial membrane] + 3.1141e-05 holo_prot_P53230 [mitochondrion] → CTP [mitochondrial membrane] + H+ [mitochondrial membrane] + phosphatidate (1-18:0, 2-16:1) [mitochondrial membrane]. CDP-diacylglycerol synthase (1-18:0, 2-16:1), mitochondrial membrane (reversible) (No1), encoded by TAM41 [YGR046W].
- CTP [mitochondrial membrane] + H+ [mitochondrial membrane] + phosphatidate (1-18:1, 2-16:1) [mitochondrial membrane] + 3.1141e-05 holo_prot_P53230 [mitochondrion] → diphosphate [mitochondrial membrane] + CDP-diacylglycerol (1-18:1, 2-16:1) [mitochondrial membrane]. CDP-diacylglycerol synthase (1-18:1, 2-16:1), mitochondrial membrane (No1), encoded by TAM41 [YGR046W].
- diphosphate [mitochondrial membrane] + CDP-diacylglycerol (1-18:1, 2-16:1) [mitochondrial membrane] + 3.1141e-05 holo_prot_P53230 [mitochondrion] → CTP [mitochondrial membrane] + H+ [mitochondrial membrane] + phosphatidate (1-18:1, 2-16:1) [mitochondrial membrane]. CDP-diacylglycerol synthase (1-18:1, 2-16:1), mitochondrial membrane (reversible) (No1), encoded by TAM41 [YGR046W].
- CTP [mitochondrial membrane] + H+ [mitochondrial membrane] + phosphatidate (1-16:0, 2-18:1) [mitochondrial membrane] + 3.1141e-05 holo_prot_P53230 [mitochondrion] → diphosphate [mitochondrial membrane] + CDP-diacylglycerol (1-16:0, 2-18:1) [mitochondrial membrane]. CDP-diacylglycerol synthase (1-16:0, 2-18:1), mitochondrial membrane (No1), encoded by TAM41 [YGR046W].
- diphosphate [mitochondrial membrane] + CDP-diacylglycerol (1-16:0, 2-18:1) [mitochondrial membrane] + 3.1141e-05 holo_prot_P53230 [mitochondrion] → CTP [mitochondrial membrane] + H+ [mitochondrial membrane] + phosphatidate (1-16:0, 2-18:1) [mitochondrial membrane]. CDP-diacylglycerol synthase (1-16:0, 2-18:1), mitochondrial membrane (reversible) (No1), encoded by TAM41 [YGR046W].
- CTP [mitochondrial membrane] + H+ [mitochondrial membrane] + phosphatidate (1-16:1, 2-18:1) [mitochondrial membrane] + 3.1141e-05 holo_prot_P53230 [mitochondrion] → diphosphate [mitochondrial membrane] + CDP-diacylglycerol (1-16:1, 2-18:1) [mitochondrial membrane]. CDP-diacylglycerol synthase (1-16:1, 2-18:1), mitochondrial membrane (No1), encoded by TAM41 [YGR046W].
- diphosphate [mitochondrial membrane] + CDP-diacylglycerol (1-16:1, 2-18:1) [mitochondrial membrane] + 3.1141e-05 holo_prot_P53230 [mitochondrion] → CTP [mitochondrial membrane] + H+ [mitochondrial membrane] + phosphatidate (1-16:1, 2-18:1) [mitochondrial membrane]. CDP-diacylglycerol synthase (1-16:1, 2-18:1), mitochondrial membrane (reversible) (No1), encoded by TAM41 [YGR046W].